# Protein translocation > nucleus > nucleocytoplasmic transport > nuclear pore complex (NPC) > outer ring > scaffold nucleoporin (NUP107)

Organism: Selaginella moellendorffii
Source: MapMan bin assignment (PLAZA 5.0)

Genes assigned to this bin (1):
- SMO304G0023

Identifier: 23.5.1.1.1.2
Parent bin: Protein translocation > nucleus > nucleocytoplasmic transport > nuclear pore complex (NPC) > outer ring
